One subsystem of Gut microbiome atlas model msp_0699, a genome-scale metabolic model of unclassified Clostridiales 4 (metagenomic species pangenome msp_0699): 7 reactions.
The model file names no subsystems; reactions are grouped by the subsystem or pathway that their identifiers have in BiGG, VMH, KEGG or MetaCyc, so a group may be only a fragment of its pathway.

1. ATP:D-fructose-6-phosphate 1-phosphotransferase, EC 2.7.1.11
   ATP + D-fructose-6-phosphate => ADP + D-fructose-1,6-bisphosphate  (cytosol)

2. D-Fructose-1,6-bisphosphate D-glyceraldehyde-3-phosphate-lyase, EC 4.1.2.13
   D-fructose-1,6-bisphosphate <=> Glycerone-phosphate + Glyceraldehyde3-phosphate  (cytosol)

3. Hydrogen:(acceptor) oxidoreductase, EC 1.12.98.1
   Coenzyme F420 + H2 => Reduced coenzyme F420  (cytosol)

4. carbon-monoxide,water:ferredoxin oxidoreductase, EC 1.2.7.4
   H2O + CO + Oxidizedferredoxin <=> CO2 + 3 H+ + Reducedferredoxin  (cytosol)

5. rxn07849, EC 1.2.99.5
   H2O + Formylmethanofuran <=> Formate + Methanofuran  (cytosol)

6. rxn11858, EC 4.1.3.-
   H2O + Acetyl-CoA + 2-Oxoadipate => CoA + H+ + (R)-(homo)2citrate  (cytosol)

7. rxn11859, EC 4.1.3.-
   H2O + Acetyl-CoA + 2-Oxopimelate => CoA + H+ + (R)-(homo)3citrate  (cytosol)

Subsystem: Methane metabolism